L-leucine biosynthesis in Burkholderia plantarii

Class: Amino-acid biosynthesis. Proteins placed by automatic annotation (unreviewed entries).

Sub-pathway: L-leucine from 3-methyl-2-oxobutanoate
Step 1 of 4: 2-isopropylmalate synthase (EC 2.3.3.13). Genes: leuA1 (BGL_1c27840, A0A0B6RPK6), leuA2 (BGL_1c33130, A0A0B6RR22), leuA (BGL_2c16520, A0A0B6S5M2)
  3-methyl-2-oxobutanoate + acetyl-CoA + H2O = (2S)-2-isopropylmalate + CoA + H(+) [RHEA:21524]
Step 2 of 4: 3-isopropylmalate dehydratase (EC 4.2.1.33). Genes: leuD (BGL_1c04200, A0A0B6RI08), leuC2 (BGL_1c04190, A0A0B6RY92), leuD2 (BGL_2c18080, A0A0B6S655), leuD1 (BGL_2c17130, A0A0B6S922), leuC2 (BGL_2c18090, A0A0B6S9E0), leuC1 (BGL_2c17140, A0A0B6SC02)
  (2R,3S)-3-isopropylmalate = (2S)-2-isopropylmalate [RHEA:32287]
Step 3 of 4: 3-isopropylmalate dehydrogenase (EC 1.1.1.85). Genes: leuB (BGL_2c18070, A0A0B6S2K9)
  (2R,3S)-3-isopropylmalate + NAD(+) = 4-methyl-2-oxopentanoate + CO2 + NADH [RHEA:32271]
Step 4 of 4: branched-chain-amino-acid transaminase (EC 2.6.1.42). Genes: ilvE (BGL_1c15820, A0A0B6RL96)
  L-leucine + 2-oxoglutarate = 4-methyl-2-oxopentanoate + L-glutamate [RHEA:18321]
  L-isoleucine + 2-oxoglutarate = (S)-3-methyl-2-oxopentanoate + L-glutamate [RHEA:24801]
  L-valine + 2-oxoglutarate = 3-methyl-2-oxobutanoate + L-glutamate [RHEA:24813]
Step 4 of 4: branched-chain-amino-acid transaminase (EC 2.6.1.42). Genes: ilvE1 (BGL_2c02500, A0A0B6S7Z6)
  L-isoleucine + 2-oxoglutarate = (S)-3-methyl-2-oxopentanoate + L-glutamate [RHEA:24801]
  L-leucine + 2-oxoglutarate = 4-methyl-2-oxopentanoate + L-glutamate [RHEA:18321]
  L-valine + 2-oxoglutarate = 3-methyl-2-oxobutanoate + L-glutamate [RHEA:24813]
Step 4 of 4: branched-chain-amino-acid transaminase (EC 2.6.1.42). Genes: BGL_2c03810 (A0A0B6RT16)
  L-valine + 2-oxoglutarate = 3-methyl-2-oxobutanoate + L-glutamate [RHEA:24813]
  L-leucine + 2-oxoglutarate = 4-methyl-2-oxopentanoate + L-glutamate [RHEA:18321]
  L-isoleucine + 2-oxoglutarate = (S)-3-methyl-2-oxopentanoate + L-glutamate [RHEA:24801]
